Pathway: Fructose and mannose metabolism - Xanthomonas sontii
KEGG pathway xso00051
Organism: Xanthomonas sontii (Prokaryotes > Bacteria > other Gammaproteobacteria > Xanthomonas)
Genes are placed on KEGG's reference pathway by orthology. The organism may not use every step.
Only part of this genome's gene assignments is listed here.
Class: Metabolism > Carbohydrate metabolism

[GDP-Man biosynthesis, Fru-6P => GDP-Man (module M01000, complete in this genome)]
1) D-Fructose 6-phosphate <=> D-Mannose 6-phosphate. D-Mannose 6-phosphate <=> D-Fructose 6-phosphate (R00772, EC 5.3.1.8). Catalysed by mannose-1-phosphate guanylyltransferase / mannose-6-phosphate isomerase: RAB70_00155.
2) D-Mannose 6-phosphate <=> D-Mannose 1-phosphate. Reaction R01818.
3) D-Mannose 1-phosphate => GDP-mannose. GTP + D-Mannose 1-phosphate <=> Diphosphate + GDP-mannose (R00885, EC 2.7.7.13). Catalysed by mannose-1-phosphate guanylyltransferase / mannose-6-phosphate isomerase: RAB70_00155.

[Further reactions]
  D-Fructose 6-phosphate => D-Fructose 1,6-bisphosphate. ATP + D-Fructose 6-phosphate <=> ADP + D-Fructose 1,6-bisphosphate (R00756, EC 2.7.1.11). Catalysed by ATP-dependent phosphofructokinase / diphosphate-dependent phosphofructokinase: RAB70_08205.
  D-Fructose 6-phosphate <=> D-Fructose 1,6-bisphosphate. Diphosphate + D-Fructose 6-phosphate <=> Orthophosphate + D-Fructose 1,6-bisphosphate (R00764, EC 2.7.1.90). Catalysed by ATP-dependent phosphofructokinase / diphosphate-dependent phosphofructokinase: RAB70_08205.
  D-Glyceraldehyde 3-phosphate <=> Glycerone phosphate (R01015, EC 5.3.1.1). Catalysed by triosephosphate isomerase (TIM): tpiA (RAB70_17075).
  D-Fructose 1-phosphate => D-Fructose 1,6-bisphosphate. ATP + D-Fructose 1-phosphate <=> ADP + D-Fructose 1,6-bisphosphate (R13203, EC 2.7.1.56). Catalysed by 1-phosphofructokinase: pfkB (RAB70_15325).
  2,4-Diketo-3-deoxy-L-fuconate => (S)-Lactate. 2,4-Diketo-3-deoxy-L-fuconate + H2O <=> (S)-Lactate + Pyruvate (R10691, EC 3.7.1.26). Catalysed by 2,4-didehydro-3-deoxy-L-rhamnonate hydrolase: RAB70_06195.
  alpha-D-Glucose <=> D-Fructose (R00878, EC 5.3.1.5). Catalysed by xylose isomerase: xylA (RAB70_05895), xylA (RAB70_14865).
  L-Fucono-1,5-lactone => L-Fuconate. L-Fucono-1,5-lactone + H2O <=> L-Fuconate (R10689, EC 3.1.1.120). Catalysed by L-fucono-1,5-lactonase: RAB70_06185.

[Modules complete in this genome]
  GDP-Man biosynthesis, Fru-6P => GDP-Man (M01000)
